Predicted complex FAM177A1-RHOJ-SETD3
Organism: Homo sapiens
Complex Portal accession: CPX-23565

Components:
1. SETD3 (Actin-histidine N-methyltransferase, UniProt Q86TU7)
2. FAM177A1 (Protein FAM177A1, UniProt Q8N128)
3. RHOJ (Rho-related GTP-binding protein RhoJ, UniProt Q9H4E5)

hu.MAP: huMAP3_12883.1
Evidence: machine learning method evidence used in automatic assertion (ECO:0008004)